Exopolysaccharide biosynthesis - Termitidicoccus mucosus
KEGG pathway tmv00543
Organism: Termitidicoccus mucosus (Prokaryotes > Bacteria > Verrucomicrobiota > Termitidicoccus)
Projected from a reference pathway through KEGG orthologs, so not all of it need apply to this organism.
Class: Metabolism > Glycan biosynthesis and metabolism

Extracellular polysaccharides or exopolysaccharides (EPS) are diverse macromolecules synthesized by microorganisms and secreted into the surrounding environment. Major parts of biofilms for bacterial communities are formed by exopolysaccharides, such as colonic acid, alginate, Psl polysaccharide, poly-N-acetyl-glucosamine and vibrio polysaccharide. Other examples of EPSs include amylovoran and stewartan in plant-pathogenic bacteria, as well as industrially used xanthan.

Genes
* OH491_08775: WcaF family extracellular polysaccharide biosynthesis acetyltransferase [K03818; EC 2.3.1.-]
* OH491_22610: putative colanic acid biosynthesis acetyltransferase [K03818; EC 2.3.1.-]
* OH491_17970: serine acetyltransferase [K00640; EC 2.3.1.30]
* OH491_20520: serine acetyltransferase [K00640; EC 2.3.1.30]
